EMBL GEMs Paracoccus sphaerophysae HAMBI 3106: Glycine, serine, alanine, and threonine metabolism
Organism: Paracoccus sphaerophysae HAMBI 3106
3 reactions and 3 genes.
The model file names no subsystems; reactions are grouped by the subsystem or pathway that their identifiers have in BiGG, VMH, KEGG or MetaCyc, so a group may be only a fragment of its pathway.

- L-Homoserine + NAD+ <-> L-Aspartate 4-semialdehyde + H+ + NADH in the cytosol. HSDx (EC 1.1.1.3), encoded by WP_036716978.1.
- L-Allo-threonine -> Acetaldehyde + Glycine in the cytosol. L-allo-Threonine Aldolase (EC 4.1.2.5), encoded by WP_036715990.1 or WP_036720686.1.
- L-Threonine -> Acetaldehyde + Glycine in the cytosol. Threonine aldolase (EC 4.1.2.5), encoded by WP_036715990.1 or WP_036720686.1.